Organism: Oryza sativa ssp. japonica
Source: MapMan bin assignment (PLAZA 5.0)

Genes assigned to this bin (8):
- LOC4327983 (E3 ubiquitin-protein ligase UPL3)
- LOC4333737 (E3 ubiquitin-protein ligase UPL7)
- LOC4337658 (E3 ubiquitin-protein ligase UPL4)
- LOC4337876 (E3 ubiquitin-protein ligase UPL6)
- LOC4339037 (E3 ubiquitin-protein ligase UPL4)
- LOC4347416 (E3 ubiquitin-protein ligase UPL5)
- LOC4352108 (E3 ubiquitin-protein ligase UPL2)
- Os09g0252800

MapMan bin: Protein homeostasis > ubiquitin-proteasome system > ubiquitin-fold protein conjugation > ubiquitin conjugation (ubiquitylation) > ubiquitin-ligase E3 activities > HECT-type E3 ligase activities > monomeric E3 ubiquitin ligase (HECT)
Identifier: 19.2.2.1.4.1.1
Parent bin: Protein homeostasis > ubiquitin-proteasome system > ubiquitin-fold protein conjugation > ubiquitin conjugation (ubiquitylation) > ubiquitin-ligase E3 activities > HECT-type E3 ligase activities
